A KEGG organism pathway
Organism: Apis mellifera (honey bee) (Eukaryotes > Animals > Insects > Hymenoptera)
Projected from a reference pathway through KEGG orthologs, so not all of it need apply to this organism.

## Reactions
  1-Phosphatidyl-D-myo-inositol => (GlcNAc)1 (Ino-P)1. UDP-N-acetyl-D-glucosamine + 1-Phosphatidyl-D-myo-inositol <=> UDP + G00143 (R05916, EC 2.4.1.198). Catalysed by phosphatidylinositol N-acetylglucosaminyltransferase subunit A: PIG-A (413643); phosphatidylinositol N-acetylglucosaminyltransferase subunit C: PIG-C (102655948).

Name of this pathway: Glycosylphosphatidylinositol (GPI)-anchor biosynthesis - Apis mellifera (honey bee)
KEGG pathway ame00563
Class: Metabolism > Glycan biosynthesis and metabolism

Cell surface proteins can be attached to the cell membrane via the glycolipid structure called glycosylphosphatidylinositol (GPI) anchor. Hundreds of GPI-anchored proteins have been identified in many eukaryotes ranging from protozoa and fungi to mammals. All protein-linked GPI anchors share a common core structure, characterized by the substructure Man (a1-4) GlcN (a1-6) myo-inositol-1P-lipid. Biosynthesis of GPI anchors proceeds in three stages: (i) preassembly of a GPI precursor in the ER membrane, (ii) attachment of the GPI to the C-terminus of a newly synthesized protein in the lumen of the ER, and (iii) lipid remodeling and/or carbohydrate side-chain modifications in the ER and the Golgi. Defects of GPI anchor biosynthesis gene result in a genetic disorder, paroxysmal nocturnal hemoglobinuria.

## Modules complete in this genome
  GPI-anchor remodeling (M00983)
